Treponema pallidum UAB76xei

Carbohydrate-active enzymes of this genome, by CAZy family (locus or protein name [GenBank protein]).
Taxonomy ID: 160
Lineage: cellular organisms; Bacteria; Pseudomonadati; Spirochaetota; Spirochaetia; Treponematales; Treponemataceae; Treponema
Glycoside Hydrolases (GH) in 5 proteins; GlycosylTransferases (GT) in 5 proteins; Carbohydrate-Binding Modules (CBM) in 7 proteins

GH23 (1): KD997_00210 [QUJ85589.1]
GH23+CBM50+CBM50 (1): KD997_03120 [QUJ85198.1]
GH57 (2): KD997_00760 [QUJ85684.1]; KD997_01785 [QUJ85854.1]
GH63 (1): KD997_04620 [QUJ85458.1]
GT26 (1): KD997_01410 [QUJ85795.1]
GT28 (1): KD997_02610 (MurG) [QUJ85992.1]
GT51 (1): KD997_03545 [QUJ85269.1]
GT119 (2): KD997_02490 (RodA) [QUJ85976.1]; KD997_01930 (FtsW) [QUJ85879.1]
CBM50 (4): KD997_00205 [QUJ85588.1]; KD997_01315 [QUJ85780.1]; KD997_03550 [QUJ86043.1]; KD997_00800 [QUJ85692.1]
CBM50+CBM50 (2): KD997_02205 [QUJ85928.1]; KD997_04305 [QUJ85403.1]